Methane metabolism in Rickettsia philipii (strain 364D)
Subsystem of Path2Models BMID000000140990, a genome-scale metabolic model of Rickettsia philipii (strain 364D). It holds 6 reactions and 8 genes.
The model assigns no subsystems; reactions are grouped by the KEGG pathway of their KEGG reaction, so a group may be only a fragment of its pathway. Arrows are two-way because the pipeline did not curate directions.

1. (S)-malate:NAD+ oxidoreductase, EC 1.1.1.299, 1.1.1.37, 1.1.1.38
   H(+) + NADH(2-) + oxaloacetate <-> NAD(+) + (S)-malate  (intracellular)
   Genes: RSA_02890

2. ATP:acetate phosphotransferase, EC 2.7.2.1, 2.7.2.15
   acetyl phosphate(2-) + ADP <-> acetate + ATP  (intracellular)
   Genes: RSA_00805

3. pyruvate:ferredoxin 2-oxidoreductase (CoA-acetylating), EC 1.2.7.-, 1.2.7.1
   H(+) + CO(2) + reduced ferredoxin + acetyl-CoA(4-) <-> CoA + oxidized ferredoxin + pyruvate  (intracellular)
   Genes: RSA_01920 or RSA_01925 or RSA_03850 or RSA_04265 or RSA_06810

4. 5,10-Methylenetetrahydrofolate:glycine hydroxymethyltransferase, EC 2.1.2.1
   (6R)-5,10-methylenetetrahydrofolate + H2O + glycine <-> L-serine + (6S)-5,6,7,8-tetrahydrofolate  (intracellular)
   Genes: RSA_06345

5. 5,10-methylenetetrahydromethanopterin:glycine hydroxymethyltransferase, EC 2.1.2.-, 2.1.2.1
   H2O + glycine + 5,10-methylenetetrahydromethanopterin(3-) <-> L-serine + 5,6,7,8-tetrahydromethanopterin(3-)  (intracellular)
   Genes: RSA_06345

6. L-Serine:glyoxylate aminotransferase, EC 2.6.1.45
   L-serine + glyoxylate <-> glycine + 3-hydroxypyruvate  (intracellular)
   Genes: RSA_06345